Organism: Elsinoe ampelina. Proteins placed by automatic annotation (unreviewed entries).

Other members. Genes: BDZ85DRAFT_106590 (A0A6A6FXT6), BDZ85DRAFT_2177 (A0A6A6GNL9)

Pathway: selenocysteinyl-tRNA(Sec) biosynthesis (aminoacyl-trna biosynthesis) in Elsinoe ampelina.
